Amino acid metabolism > biosynthesis > serine family > cysteine
Oryza brachyantha, MapMan bin assignment (PLAZA 5.0)

Identifier: 4.1.4.2
Parent bin: Amino acid metabolism > biosynthesis > serine family
Child terms with annotated genes: Amino acid metabolism > biosynthesis > serine family > cysteine > serine O-acetyltransferase (SAT) (5); Amino acid metabolism > biosynthesis > serine family > cysteine > O-acetylserine sulfydrylase (OASS) (3)

Amino acid metabolism > biosynthesis > serine family > cysteine > serine O-acetyltransferase (SAT) (5):
- LOC102717386 (probable serine acetyltransferase 1)
- OB03G17240
- LOC102711134 (probable serine acetyltransferase 2)
- OB05G31370
- OB02G17130

Amino acid metabolism > biosynthesis > serine family > cysteine > O-acetylserine sulfydrylase (OASS) (3):
- LOC102707174 (cysteine synthase)
- LOC102716876 (cysteine synthase, chloroplastic/chromoplastic)
- OB03G41080
